Organism: Solimonas terrae. Proteins placed by automatic annotation (unreviewed entries).

Member: ribonucleoside-diphosphate reductase (EC 1.17.4.1). Genes: G7Y85_05120 (A0A6M2BNT3), G7Y85_05130 (A0A6M2BP93)
  a 2'-deoxyribonucleoside 5'-diphosphate + [thioredoxin]-disulfide + H2O = a ribonucleoside 5'-diphosphate + [thioredoxin]-dithiol [RHEA:23252]

Pathway: DNA replication (genetic information processing) in Solimonas terrae.
